gluconeogenesis III in Aureococcus anophagefferens
Subsystem of phaeogem Aureococcus anophagefferens, a genome-scale metabolic model of Aureococcus anophagefferens. It holds 12 reactions and 76 genes.

1. 2-Phospho-D-glycerate hydro-lyase (2PGADEHYDRAT-RXN)
   2-phospho-D-glycerate ⇌ phosphoenolpyruvate + H2O  (cytosol)
   Genes: (EGB08333) or (EGB09778) or (EGB04440) or (EGB13011)

2. phosphoenolpyruvate carboxykinase (4.1.1.32-RXN)
   oxaloacetate + GTP ⇌ CO2 + phosphoenolpyruvate + GDP  (cytosol)
   Genes: (EGB08018) or (EGB08151) or (EGB09197)

3. 1,6-Diphosphofructose aldolase (F16ALDOLASE-RXN)
   β-D-fructofuranose 1,6-bisphosphate ⇌ D-glyceraldehyde 3-phosphate + glycerone phosphate  (cytosol)
   Genes: (EGB06059) or (EGB06859) or (EGB07323) or (EGB05823) or (EGB12879) or (EGB05343 and EGB12578) or (EGB10870 and EGB04348) or (EGB08591 and EGB05823) or (EGB12855) or (EGB11142)

4. D-Glyceraldehyde-3-phosphate ketol-isomerase (TRIOSEPISOMERIZATION-RXN)
   D-glyceraldehyde 3-phosphate ⇌ glycerone phosphate  (cytosol)
   Genes: (EGB05380 and EGB03062) or (EGB09904 and EGB12563 and EGB06243) or (EGB10290) or (EGB04923) or (EGB09450) or (EGB07870)

5. D-Glyceraldehyde-3-phosphate:NAD+ oxidoreductase(phosphorylating) (GAPOXNPHOSPHN-RXN)
   D-glyceraldehyde 3-phosphate + phosphate + NAD+ ⇌ H+ + 3-phospho-D-glyceroyl phosphate + NADH  (cytosol)
   Genes: (EGB10910) or (EGB13195) or (EGB04923) or (EGB05380 and EGB03062) or (EGB07870) or (EGB05149)

6. ATP:3-phospho-D-glycerate 1-phosphotransferase (PHOSGLYPHOS-RXN)
   3-phospho-D-glycerate + ATP ⇌ 3-phospho-D-glyceroyl phosphate + ADP  (cytosol)
   Genes: (EGB06845) or (EGB09450) or (EGB10290) or (EGB10845) or (EGB09152) or (EGB11162) or (EGB07870)

7. D-fructose 1,6-diphosphatase (F16BDEPHOS-RXN)
   β-D-fructofuranose 1,6-bisphosphate + H2O → β-D-fructofuranose 6-phosphate + phosphate  (cytosol)
   Genes: (EGB06677) or (EGB06786) or (EGB12113) or (EGB05300) or (EGB10137)

8. beta-D-Glucose 6-phosphate ketol-isomerase (PGLUCISOM-RXN)
   α-D-glucose 6-phosphate ⇌ β-D-fructofuranose 6-phosphate  (cytosol)
   Genes: (EGB11963) or (EGB11550) or (EGB06990) or (EGB08936)

9. (S)-malate:NAD+ oxidoreductase (MALATE-DEH-RXN)
   (S)-malate + NAD+ ⇌ oxaloacetate + NADH + H+  (cytosol)
   Genes: (EGB04807) or (EGB05271) or (EGB05079)

10. Pyruvate:carbon-dioxide ligase (ADP-forming) (PYRUVATE-CARBOXYLASE-RXN)
   pyruvate + hydrogencarbonate + ATP → H+ + oxaloacetate + ADP + phosphate  (cytosol)
   Genes: (EGB11977 and EGB06496) or (EGB06496) or (EGB05390) or (EGB12997)

11. 2-Phospho-D-glycerate 2,3-phosphomutase (RXN-15513)
   2-phospho-D-glycerate ⇌ 3-phospho-D-glycerate  (cytosol)
   Genes: (EGB09570) or (EGB10687 and EGB02990 and EGB08396 and EGB11330 and EGB07387) or (EGB12718) or (EGB03220 and EGB03219) or (EGB04852 and EGB05650 and EGB02652) or (EGB05651) or (EGB06466) or (EGB12819) or (EGB02618) or (EGB13012) or (EGB04853) or (EGB06130) or (EGB10307) or (EGB04458)

12. glucose-6-phosphatase (RXN66-526)
   D-glucopyranose 6-phosphate + H2O → D-glucopyranose + phosphate  (cytosol)
   Genes: (EGB12508) or (EGB04360) or (EGB03387) or (EGB02625)

Genes: EGB08333, EGB09778, EGB04440, EGB13011, EGB08018, EGB08151, EGB09197, EGB06059, EGB06859, EGB07323, EGB05823, EGB12879, EGB05343, EGB12578, EGB10870, EGB04348, EGB08591, EGB12855, EGB11142, EGB06677, EGB06786, EGB12113, EGB05300, EGB10137, EGB10910, EGB13195, EGB04923, EGB05380, EGB03062, EGB07870, EGB05149, EGB04807, EGB05271, EGB05079, EGB11963, EGB11550, EGB06990, EGB08936, EGB06845, EGB09450, EGB10290, EGB10845, EGB09152, EGB11162, EGB11977, EGB06496, EGB05390, EGB12997, EGB09570, EGB10687, EGB02990, EGB08396, EGB11330, EGB07387, EGB12718, EGB03220, EGB03219, EGB04852, EGB05650, EGB02652, EGB05651, EGB06466, EGB12819, EGB02618, EGB13012, EGB04853, EGB06130, EGB10307, EGB04458, EGB12508, EGB04360, EGB03387, EGB02625, EGB09904, EGB12563, EGB06243